tRNA modification in Usitatibacter palustris Swamp67

Genome GCF_013003985.1 (Betaproteobacteria); 35 of 67 orthologous groups present.

- DusA, tRNA-dihydrouridine synthase (COG0042; EC 1.3.1.91): DSM104440_RS00975 (WP_171159920.1, 337 aa)
  (1) 5,6-dihydrouridine(20) in tRNA + NADP(+) = uridine(20) in tRNA + NADPH + H(+). (2) 5,6-dihydrouridine(20) in tRNA + NAD(+) = uridine(20) in tRNA + NADH + H(+)
- MiaA, tRNA A37 N6-isopentenylltransferase MiaA (COG0324; EC 2.5.1.75): DSM104440_RS14175 (WP_171163734.1, 330 aa)
  adenosine(37) in tRNA + dimethylallyl diphosphate = N(6)-dimethylallyladenosine(37) in tRNA + diphosphate
- MiaB, tRNA A37 methylthiotransferase MiaB (COG0621; EC 2.8.4.3): DSM104440_RS02345 (WP_171160416.1, 445 aa), DSM104440_RS11625 (WP_171162781.1, 439 aa)
  N(6)-dimethylallyladenosine(37) in tRNA + (sulfur carrier)-SH + AH2 + 2 S-adenosyl-L-methionine = 2-methylsulfanyl-N(6)-dimethylallyladenosine(37) in tRNA + (sulfur carrier)-H + 5'-deoxyadenosine + L-methionine + A + S-adenosyl-L-homocysteine + 2 H(+)
- TsaB, tRNA A37 threonylcarbamoyladenosine modification protein TsaB (COG1214): DSM104440_RS09225 (WP_171161900.1, 226 aa)
- TsaC, tRNA A37 threonylcarbamoyladenosine synthetase subunit TsaC/SUA5/YrdC (COG0009; EC 2.7.7.87): DSM104440_RS00915 (WP_212758158.1, 327 aa), DSM104440_RS04595 (WP_171160890.1, 212 aa)
  L-threonine + hydrogencarbonate + ATP = L-threonylcarbamoyladenylate + diphosphate + H2O
- TsaD, tRNA A37 threonylcarbamoyltransferase TsaD (COG0533; EC 2.3.1.234): DSM104440_RS03610 (WP_171160646.1, 338 aa)
  L-threonylcarbamoyladenylate + adenosine(37) in tRNA = N(6)-L-threonylcarbamoyladenosine(37) in tRNA + AMP + H(+)
- TsaE, tRNA A37 threonylcarbamoyladenosine biosynthesis protein TsaE (COG0802): DSM104440_RS14195 (WP_246212006.1, 158 aa)
- TrmB, tRNA G46 N7-methylase TrmB (COG0220; EC 2.1.1.33): DSM104440_RS00415 (WP_171159713.1, 226 aa)
  guanosine(46) in tRNA + S-adenosyl-L-methionine = N(7)-methylguanosine(46) in tRNA + S-adenosyl-L-homocysteine
- TrmD, tRNA G37 N-methylase TrmD (COG0336; EC 2.1.1.228): DSM104440_RS17450 (WP_171164899.1, 255 aa)
  guanosine(37) in tRNA + S-adenosyl-L-methionine = N(1)-methylguanosine(37) in tRNA + S-adenosyl-L-homocysteine + H(+)
- MnmA, tRNA U34 2-thiouridine synthase MnmA/TrmU, contains the PP-loop ATPase domain (COG0482; EC 2.8.1.13): DSM104440_RS06345 (WP_171161201.1, 355 aa)
  S-sulfanyl-L-cysteinyl-[protein] + uridine(34) in tRNA + AH2 + ATP = 2-thiouridine(34) in tRNA + L-cysteinyl-[protein] + A + AMP + diphosphate + H(+)
- MnmC, tRNA U34 5-methylaminomethyl-2-thiouridine-forming methyltransferase MnmC (COG4121; EC 2.1.1.61): DSM104440_RS02750 (WP_171160485.1, 606 aa)
  5-aminomethyl-2-thiouridine(34) in tRNA + S-adenosyl-L-methionine = 5-methylaminomethyl-2-thiouridine(34) in tRNA + S-adenosyl-L-homocysteine + H(+)
- MnmE, tRNA U34 5-carboxymethylaminomethyl modifying GTPase MnmE/TrmE (COG0486): DSM104440_RS19170 (WP_246212177.1, 440 aa)
- MnmG, tRNA U34 5-carboxymethylaminomethyl modifying enzyme MnmG/GidA (COG0445): DSM104440_RS19155 (WP_171165530.1, 617 aa)
- PcnB, tRNA nucleotidyltransferase/poly(A) polymerase (COG0617; EC 2.7.7.72): DSM104440_RS04215 (WP_171160818.1, 458 aa), DSM104440_RS15485 (WP_171164195.1, 367 aa)
  a tRNA precursor + 2 CTP + ATP = a tRNA with a 3' CCA end + 3 diphosphate
- QueA, S-adenosylmethionine:tRNA-ribosyltransferase-isomerase (queuine synthetase) (COG0809; EC 2.4.99.17): DSM104440_RS04415 (WP_171160854.1, 340 aa)
  7-aminomethyl-7-carbaguanosine(34) in tRNA + S-adenosyl-L-methionine = epoxyqueuosine(34) in tRNA + adenine + L-methionine + 2 H(+)
- QueC, 7-cyano-7-deazaguanine synthase (queuosine biosynthesis) (COG0603; EC 6.3.4.20): DSM104440_RS06465 (WP_171165750.1, 226 aa)
  7-carboxy-7-carbaguanine + NH4(+) + 2 ATP = 7-cyano-7-carbaguanine + 2 AMP + 2 diphosphate + 2 H(+)
- QueG, Epoxyqueuosine reductase QueG (queuosine biosynthesis) (COG1600; EC 1.17.99.6): DSM104440_RS14200 (WP_171163744.1, 354 aa)
  epoxyqueuosine(34) in tRNA + AH2 = queuosine(34) in tRNA + A + H2O
- SelU, tRNA 2-selenouridine synthase SelU, contains rhodanese domain (COG2603; EC 2.5.1.-): DSM104440_RS11745 (WP_212758051.1, 359 aa)
- SpoU, tRNA G18 (ribose-2'-O)-methylase SpoU (COG0566; EC 2.1.1.34): DSM104440_RS04890 (WP_171160946.1, 265 aa), DSM104440_RS12715 (WP_171163194.1, 243 aa)
  guanosine(18) in tRNA + S-adenosyl-L-methionine = 2'-O-methylguanosine(18) in tRNA + S-adenosyl-L-homocysteine + H(+)
- TadA, tRNA(Arg) A34 adenosine deaminase TadA (COG0590; EC 3.5.4.33): DSM104440_RS06660 (WP_171161253.1, 148 aa)
  adenosine(34) in tRNA + H2O + H(+) = inosine(34) in tRNA + NH4(+)
- RluF, tRNA(Tyr)-35 pseudouridylate synthase RluF (COG1187): DSM104440_RS04625 (WP_171160896.1, 571 aa), DSM104440_RS06355 (WP_171161202.1, 184 aa), DSM104440_RS10540 (WP_246212152.1, 323 aa)
- Tgt, Queuine/archaeosine tRNA-ribosyltransferase (COG0343; EC 2.4.2.29): DSM104440_RS14115 (WP_171163709.1, 369 aa)
  7-aminomethyl-7-carbaguanine + guanosine(34) in tRNA = 7-aminomethyl-7-carbaguanosine(34) in tRNA + guanine
- TilS, tRNA(Ile)-lysidine synthase TilS/MesJ or tRNA-C32 2-thiocytidine synthase TtcA (COG0037; EC 6.3.4.19;EC 2.8.1.-): DSM104440_RS12815 (WP_171163231.1, 425 aa), DSM104440_RS15570 (WP_171164230.1, 285 aa)
  cytidine(34) in tRNA(Ile2) + L-lysine + ATP = lysidine(34) in tRNA(Ile2) + AMP + diphosphate + H(+)
- Trm4, tRNA-C34 or C48 C5-methylase Trm4/Trm9 (COG0144; EC:2.1.1.229;EC 2.1.1.-): DSM104440_RS04180 (WP_171160811.1, 419 aa)
  5-(carboxymethyl)uridine(34) in tRNA + S-adenosyl-L-methionine = 5-(2-methoxy-2-oxoethyl)uridine(34) in tRNA + S-adenosyl-L-homocysteine
- Trm7, tRNA-C32/G34 (ribose-2'-O)-methylase Trm7 (COG0293; EC 2.1.1.205): DSM104440_RS14760 (WP_171163937.1, 210 aa)
  cytidine(32)/guanosine(34) in tRNA + 2 S-adenosyl-L-methionine = 2'-O-methylcytidine(32)/2'-O-methylguanosine(34) in tRNA + 2 S-adenosyl-L-homocysteine + 2 H(+)
- TrmA, tRNA/tmRNA/rRNA uracil-C5-methylase, TrmA/RlmC/RlmD family (COG2265; EC 2.1.1.35;EC 2.1.1.189;EC 2.1.1.190): DSM104440_RS05565 (WP_171161065.1, 433 aa)
  uridine(54) in tRNA + S-adenosyl-L-methionine = 5-methyluridine(54) in tRNA + S-adenosyl-L-homocysteine + H(+); uridine(747) in 23S rRNA + S-adenosyl-L-methionine = 5-methyluridine(747) in 23S rRNA + S-adenosyl-L-homocysteine + H(+); uridine(1939) in 23S rRNA + S-adenosyl-L-methionine = 5-methyluridine(1939) in 23S rRNA + S-adenosyl-L-homocysteine + H(+)
- TrmJ, tRNA-C32,U32 (ribose-2'-O)-methylase TrmJ or a related methyltransferase (COG0565; EC 2.1.1.200): DSM104440_RS06090 (WP_171161155.1, 261 aa)
  (1) cytidine(32) in tRNA + S-adenosyl-L-methionine = 2'-O-methylcytidine(32) in tRNA + S-adenosyl-L-homocysteine + H(+). (2) uridine(32) in tRNA + S-adenosyl-L-methionine = 2'-O-methyluridine(32) in tRNA + S-adenosyl-L-homocysteine + H(+)
- CmoM, tRNA-U34 5-carboxymethoxyuridine methylase CmoM (COG2227; EC:2.1.1.-): DSM104440_RS04730 (WP_171160915.1, 355 aa), DSM104440_RS06015 (WP_246212101.1, 178 aa), DSM104440_RS09155 (WP_171161874.1, 202 aa), DSM104440_RS12020 (WP_171162929.1, 236 aa), DSM104440_RS16495 (WP_171164533.1, 251 aa), DSM104440_RS16755 (WP_171164642.1, 537 aa), DSM104440_RS16880 (WP_171164691.1, 407 aa), DSM104440_RS16890 (WP_171164694.1, 284 aa), DSM104440_RS16895 (WP_171164696.1, 443 aa)
- TapT, tRNA-U47 aminocarboxypropyltransferase TapT (COG1187; EC:2.5.1.25): DSM104440_RS04625 (WP_171160896.1, 571 aa), DSM104440_RS06355 (WP_171161202.1, 184 aa), DSM104440_RS10540 (WP_246212152.1, 323 aa)
  a uridine in tRNA + S-adenosyl-L-methionine = a 3-[(3S)-3-amino-3-carboxypropyl]uridine in tRNA + S-methyl-5'-thioadenosine + H(+)
- TrmL, tRNA(Leu) C34 or U34 (ribose-2'-O)-methylase TrmL, contains SPOUT domain (COG0219; EC 2.1.1.207): DSM104440_RS03475 (WP_171160618.1, 154 aa)
  (1) cytidine(34) in tRNA + S-adenosyl-L-methionine = 2'-O-methylcytidine(34) in tRNA + S-adenosyl-L-homocysteine + H(+). (2) 5-carboxymethylaminomethyluridine(34) in tRNA(Leu) + S-adenosyl-L-methionine = 5-carboxymethylaminomethyl-2'-O-methyluridine(34) in tRNA(Leu) + S-adenosyl-L-homocysteine + H(+)
- TrmN6, tRNA1(Val) A37 N6-methylase TrmN6 (COG4123; EC 2.1.1.223): DSM104440_RS07915 (WP_171161473.1, 269 aa)
  adenosine(37) in tRNA1(Val) + S-adenosyl-L-methionine = N(6)-methyladenosine(37) in tRNA1(Val) + S-adenosyl-L-homocysteine + H(+)
- TrmR, tRNA 5-hydroxyU34 O-methylase TrmR/YrrM (COG4122; EC 2.1.1.-): DSM104440_RS03045 (WP_171160540.1, 237 aa), DSM104440_RS12045 (WP_171162937.1, 283 aa), DSM104440_RS12700 (WP_171163189.1, 249 aa), DSM104440_RS16805 (WP_171164662.1, 284 aa), DSM104440_RS18295 (WP_171165226.1, 220 aa)
- Trm14, tRNA-G6 N2-methylase Trm14 (COG0116; EC 2.1.1.256): DSM104440_RS18155 (WP_171165171.1, 390 aa)
  guanosine(6) in tRNA + S-adenosyl-L-methionine = N(2)-methylguanosine(6) in tRNA + S-adenosyl-L-homocysteine + H(+)
- TruA, tRNA-U38,U39,U40 pseudouridine synthase TruA (COG0101; EC 5.4.99.12): DSM104440_RS07560 (WP_171161408.1, 267 aa)
  uridine(38/39/40) in tRNA = pseudouridine(38/39/40) in tRNA
- TruB, tRNA-U55 pseudouridine synthase TruB (COG0130; EC 5.4.99.25): DSM104440_RS06540 (WP_171161232.1, 304 aa)
  uridine(55) in tRNA = pseudouridine(55) in tRNA
Not found in this genome: MiaE (COG4445), TcdA (COG1179), Bud32 (COG3642), Pcc1 (COG2892), Trm11 (COG1041), QueD (COG0720), QueE (COG0602), QueFC (COG0780), CCA1 (COG1746), Cgi121 (COG1617), Gcd14 (COG2519), Pus10 (COG1258), SEN2 (COG1676), Tan1 (COG1818), Thg1 (COG4021), TiaS (COG1571), TmcA (COG1444), TmcAL (COG1323), Trl1 (COG5324), Trm5 (COG2520), TrmFO (COG1206), Dcm (COG0270), CmoB (COG0500), TrmK (COG2384), TrmO (COG1720), TrmY (COG1901), Trm1 (COG1867), Trm10 (COG2419), TruD (COG0585), Tyw1 (COG0731), Tyw3 (COG1590),  (COG2117)
